EMBL GEMs Gordonia amarae NBRC 15530: Polyprenyl Metabolism
Organism: Gordonia amarae NBRC 15530
4 reactions and 1 gene.
The model file names no subsystems; reactions are grouped by the subsystem or pathway that their identifiers have in BiGG, VMH, KEGG or MetaCyc, so a group may be only a fragment of its pathway.

1. DCPDPS
   Farnesyl diphosphate + 7 Isopentenyl diphosphate => 7 Diphosphate + (E,E,E,E,E,E,E,Z,Z) Decaprenyl diphosphate  (cytosol)

2. UDPDPS2
   Isopentenyl diphosphate + (E,E,E,E,E,E,E,Z,Z) Decaprenyl diphosphate => Diphosphate + Undecaprenyl diphosphate  (cytosol)
   Genes: WP_005182148.1

3. Decaprenyl synthase, EC 2.5.1.91
   Farnesyl diphosphate + 7 Isopentenyl diphosphate => 7 Diphosphate + All trans Decaprenyl diphosphate  (cytosol)

4. Undecaprenyl-diphosphate synthase
   Isopentenyl diphosphate + All trans Decaprenyl diphosphate => Diphosphate + Undecaprenyl diphosphate  (cytosol)
   Genes: WP_005182148.1